EMBL GEMs Novosphingobium pentaromativorans US6 1: Transport, extracellular
Organism: Novosphingobium pentaromativorans US6 1
33 reactions and 21 genes.
The model file names no subsystems; reactions are grouped by the subsystem or pathway that their identifiers have in BiGG, VMH, KEGG or MetaCyc, so a group may be only a fragment of its pathway.

1. 4 aminobutyrate reversible transport in via proton symport (ABUTt2r)
   4-Aminobutanoate [extracellular space] + H+ [extracellular space] <-> 4-Aminobutanoate [cytosol] + H+ [cytosol]
   Genes: WP_039857855.1

2. Acetaldehyde reversible transport (ACALDt)
   Acetaldehyde [extracellular space] <-> Acetaldehyde [cytosol]
   Genes: none (spontaneous)

3. 2 oxoglutarate reversible transport via symport (AKGt2r)
   2-Oxoglutarate [extracellular space] + H+ [extracellular space] <-> 2-Oxoglutarate [cytosol] + H+ [cytosol]
   Genes: WP_007015244.1

4. L alanine reversible transport via proton symport (ALAt2r)
   L-Alanine [extracellular space] + H+ [extracellular space] <-> L-Alanine [cytosol] + H+ [cytosol]
   Genes: WP_007013015.1

5. Alanine-Sodium symporter (ALAt4)
   L-Alanine [extracellular space] + Sodium [extracellular space] -> L-Alanine [cytosol] + Sodium [cytosol]
   Genes: WP_007013015.1

6. L arganine reversible transport via proton symport (ARGt2r)
   L-Arginine [extracellular space] + H+ [extracellular space] -> L-Arginine [cytosol] + H+ [cytosol]
   Genes: WP_007011085.1

7. Benzoate transport (diffusion) (BZt)
   Benzoate [extracellular space] <-> Benzoate [cytosol]
   Genes: none (spontaneous)

8. Choline transport via proton symport (CHLt2)
   Choline [extracellular space] + H+ [extracellular space] <-> Choline [cytosol] + H+ [cytosol]

9. CO2 transporter via diffusion (CO2t)
   CO2 [extracellular space] <-> CO2 [cytosol]
   Genes: none (spontaneous)

10. Deoxyadenosine transport in via proton symport (DADNt2)
   Deoxyadenosine [extracellular space] + H+ [extracellular space] -> Deoxyadenosine [cytosol] + H+ [cytosol]
   Genes: WP_007012366.1

11. Deoxycytidine transport in via proton symport (DCYTt2)
   Deoxycytidine [extracellular space] + H+ [extracellular space] -> Deoxycytidine [cytosol] + H+ [cytosol]
   Genes: WP_007012366.1

12. D lactate transport via proton symport (D_LACt2)
   H+ [extracellular space] + D-Lactate [extracellular space] <-> H+ [cytosol] + D-Lactate [cytosol]
   Genes: WP_007011009.1 or WP_007013922.1

13. Deoxyuridine transport in via proton symport (DURIt2)
   Deoxyuridine [extracellular space] + H+ [extracellular space] -> Deoxyuridine [cytosol] + H+ [cytosol]
   Genes: WP_007012366.1

14. Ethanolamine transport via diffusion  extracellular (ETHAt)
   Ethanolamine [extracellular space] <-> Ethanolamine [cytosol]

15. D-glucose transport in via proton symport (GLCt2)
   D-Glucose [extracellular space] + H+ [extracellular space] -> D-Glucose [cytosol] + H+ [cytosol]
   Genes: WP_007014243.1

16. Glycolate transport via proton symport, reversible (GLYCLTt2r)
   Glycolate [extracellular space] + H+ [extracellular space] <-> Glycolate [cytosol] + H+ [cytosol]
   Genes: WP_007013922.1

17. Glycine reversible transport via proton symport (GLYt2r)
   Glycine [extracellular space] + H+ [extracellular space] <-> Glycine [cytosol] + H+ [cytosol]
   Genes: WP_007013015.1

18. H2O transport via diffusion (H2Ot)
   H2O [extracellular space] <-> H2O [cytosol]
   Genes: none (spontaneous)

19. H2St
   Hydrogen sulfide [extracellular space] <-> Hydrogen sulfide [cytosol]
   Genes: none (spontaneous)

20. Potassium reversible transport  via proton symport (Kt2r)
   H+ [extracellular space] + Potassium [extracellular space] -> H+ [cytosol] + Potassium [cytosol]
   Genes: WP_007011014.1 or WP_007014572.1

21. Lactose transport via proton symport (LCTSt)
   H+ [extracellular space] + Lactose [extracellular space] <-> H+ [cytosol] + Lactose [cytosol]

22. L lactate reversible transport via proton symport (L_LACt2r)
   H+ [extracellular space] + L-Lactate [extracellular space] <-> H+ [cytosol] + L-Lactate [cytosol]
   Genes: WP_007013922.1

23. Sodium proton antiporter  HNA is 11 (NAt3_1)
   Sodium [cytosol] + H+ [extracellular space] -> H+ [cytosol] + Sodium [extracellular space]
   Genes: WP_007014602.1 or WP_007015582.1 or WP_007015585.1 or WP_007015586.1 or WP_039858646.1 or WP_041565056.1

24. Ammonia reversible transport (NH4t)
   Ammonium [extracellular space] <-> Ammonium [cytosol]
   Genes: WP_007015089.1 (can also be spontaneous)

25. NO transport (diffusion) (NOt)
   Nitric oxide [extracellular space] <-> Nitric oxide [cytosol]

26. O2 transport  diffusion (O2t)
   O2 [extracellular space] <-> O2 [cytosol]
   Genes: none (spontaneous)

27. L proline reversible transport via proton symport (PROt2r)
   H+ [extracellular space] + L-Proline [extracellular space] <-> H+ [cytosol] + L-Proline [cytosol]
   Genes: WP_007011926.1

28. SO4t4 2 (SO4t4_2)
   2 Sodium [extracellular space] + Sulfate [extracellular space] -> 2 Sodium [cytosol] + Sulfate [cytosol]
   Genes: WP_007013765.1

29. Spermidine transport out via proton antiport (SPMDt3)
   Spermidine [cytosol] + H+ [extracellular space] -> H+ [cytosol] + Spermidine [extracellular space]

30. Uridine transport in via proton symport (URIt2)
   H+ [extracellular space] + Uridine [extracellular space] -> H+ [cytosol] + Uridine [cytosol]
   Genes: WP_007012366.1

31. Xanthosine transport in via proton symport (XTSNt2)
   H+ [extracellular space] + Xanthosine [extracellular space] <-> H+ [cytosol] + Xanthosine [cytosol]

32. Citrate transport via succinate antiport (CITt7)
   Succinate [cytosol] + Citrate [extracellular space] -> Citrate [cytosol] + Succinate [extracellular space]
   Genes: WP_007011930.1

33. Succinate transport via proton symport (SUCCt2r)
   H+ [extracellular space] + Succinate [extracellular space] <-> H+ [cytosol] + Succinate [cytosol]
   Genes: WP_007012256.1

Genes: WP_039857855.1, WP_007015244.1, WP_007013015.1, WP_007011085.1, WP_007011930.1, WP_007012366.1, WP_007011009.1, WP_007013922.1, WP_007014243.1, WP_007011014.1, WP_007014572.1, WP_007014602.1, WP_007015582.1, WP_007015585.1, WP_007015586.1, WP_039858646.1, WP_041565056.1, WP_007015089.1, WP_007011926.1, WP_007013765.1, WP_007012256.1